Organism: Thermoclostridium stercorarium sub stercorarium DSM 8532, genome GCF_000331995.1 (Clostridia); 5 of 5 orthologous groups of one pathway present.

- GcvP1, Glycine cleavage system protein P (pyridoxal-binding), N-terminal domain (COG0403; EC 1.4.4.2): CST_RS04635 (WP_015358674.1, 446 aa)
  N(6)-[(R)-lipoyl]-L-lysyl-[glycine-cleavage complex H protein] + glycine + H(+) = N(6)-[(R)-S(8)-aminomethyldihydrolipoyl]-L-lysyl-[glycine-cleavage complex H protein] + CO2
- GcvP2, Glycine cleavage system protein P (pyridoxal-binding), C-terminal domain (COG1003; EC 1.4.4.2): CST_RS04640 (WP_015358675.1, 488 aa)
  N(6)-[(R)-lipoyl]-L-lysyl-[glycine-cleavage complex H protein] + glycine + H(+) = N(6)-[(R)-S(8)-aminomethyldihydrolipoyl]-L-lysyl-[glycine-cleavage complex H protein] + CO2
- GcvT, Glycine cleavage system protein T (aminomethyltransferase) (COG0404; EC 2.1.2.10): CST_RS04625 (WP_015358672.1, 365 aa)
  N(6)-[(R)-S(8)-aminomethyldihydrolipoyl]-L-lysyl-[protein] + (6S)-5,6,7,8-tetrahydrofolate = N(6)-[(R)-dihydrolipoyl]-L-lysyl-[protein] + (6R)-5,10-methylene-5,6,7,8-tetrahydrofolate + NH4(+)
- GcvH, Glycine cleavage system protein H (lipoate-binding) (COG0509): CST_RS04630 (WP_015358673.1, 127 aa)
- Lpd, Dihydrolipoyl dehydrogenase (COG1249; EC 1.8.1.4): CST_RS04055 (WP_015484927.1, 454 aa)
  N(6)-[(R)-dihydrolipoyl]-L-lysyl-[protein] + NAD(+) = N(6)-[(R)-lipoyl]-L-lysyl-[protein] + NADH + H(+)

Pathway or system: Glycine cleavage.
